Glycine, serine, alanine, and threonine metabolism in Microbulbifer donghaiensis CGMCC 1 7063
Subsystem of EMBL GEMs Microbulbifer donghaiensis CGMCC 1 7063, a genome-scale metabolic model of Microbulbifer donghaiensis CGMCC 1 7063. It holds 4 reactions and 3 genes.
The model file names no subsystems; reactions are grouped by the subsystem or pathway that their identifiers have in BiGG, VMH, KEGG or MetaCyc, so a group may be only a fragment of its pathway.

- L-2-Amino-3-oxobutanoate + CoA => Acetyl-CoA + Glycine in the cytosol. Glycine C acetyltransferase  irreversible (EC 2.3.1.37), encoded by WP_073274544.1.
- L-Homoserine + NAD+ <=> L-Aspartate 4-semialdehyde + H+ + NADH in the cytosol. HSDx (EC 1.1.1.3), encoded by WP_084535572.1.
- L-Allo-threonine => Acetaldehyde + Glycine in the cytosol. L-allo-Threonine Aldolase (EC 4.1.2.5), encoded by WP_073273292.1.
- L-Threonine => Acetaldehyde + Glycine in the cytosol. Threonine aldolase (EC 4.1.2.5), encoded by WP_073273292.1.

Genes: WP_073274544.1, WP_084535572.1, WP_073273292.1